# Phytohormone action > signalling peptides > NCRP (non-cysteine-rich-peptide) category > TDL-peptide activity > TDL-precursor polypeptide

Organism: Erigeron canadensis
Source: MapMan bin assignment (PLAZA 5.0)

Genes assigned to this bin (2):
- ECA232G3473
- ECA246G5144

Identifier: 11.10.1.7.1
Parent bin: Phytohormone action > signalling peptides > NCRP (non-cysteine-rich-peptide) category > TDL-peptide activity
